Methionine biosynthesis in Sphaerobacter thermophilus DSM 20745

Genome GCF_000024985.1 (Other_Bacteria); 6 of 10 orthologous groups present.

- ThrA, Homoserine dehydrogenase (COG0460; EC 1.1.1.3): STHE_RS07805 (WP_012872030.1, 332 aa)
- MetC, Cystathionine gamma-synthase (COG0626; EC 2.5.1.48): STHE_RS00165 (WP_012870522.1, 409 aa), STHE_RS10190 (WP_041399012.1, 393 aa)
- MET2, Homoserine O-acetyltransferase (COG2021; EC 2.3.1.31): STHE_RS06630 (WP_012871798.1, 335 aa), STHE_RS07775 (WP_012872024.1, 374 aa)
- MET17, O-acetylhomoserine sulfhydrylase (COG2873; EC 2.5.1.49): STHE_RS07780 (WP_012872025.1, 431 aa)
- MetE, Methionine synthase II (cobalamin-independent) (COG0620; EC 2.1.1.14): STHE_RS14100 (WP_012873264.1, 363 aa)
- MetK, S-adenosylmethionine synthetase (COG0192; EC 2.5.1.6): STHE_RS05630 (WP_012871605.1, 411 aa)
Not found in this genome: MetA (COG1897), MetH1 (COG0646), MetH2 (COG1410), MetK2 (COG1812)
